L-methionine biosynthesis via de novo pathway in Suicoccus acidiformans

Class: Amino-acid biosynthesis. Proteins placed by automatic annotation (unreviewed entries).

Sub-pathway: L-homoserine from L-aspartate
Step 1 of 3: aspartate kinase (EC 2.7.2.4). Genes: CL176_10555 (A0A347WMU0)
  L-aspartate + ATP = 4-phospho-L-aspartate + ADP [RHEA:23776]
Step 2 of 3: aspartate-semialdehyde dehydrogenase (EC 1.2.1.11). Genes: asd (CL176_06425, A0A347WKQ5)
  L-aspartate 4-semialdehyde + phosphate + NADP(+) = 4-phospho-L-aspartate + NADPH + H(+) [RHEA:24284]
Step 3 of 3: homoserine dehydrogenase (EC 1.1.1.3). Genes: CL176_10550 (A0A347WMT9)
  L-homoserine + NADP(+) = L-aspartate 4-semialdehyde + NADPH + H(+) [RHEA:15761]

Sub-pathway: O-acetyl-L-homoserine from L-homoserine
Step 1 of 1: homoserine O-acetyltransferase (EC 2.3.1.31). Genes: metAA (CL176_08540, A0A347WLT8)
  L-homoserine + acetyl-CoA = O-acetyl-L-homoserine + CoA [RHEA:13701]
